L-methionine biosynthesis via de novo pathway in Leifsonia aquatica

Class: Amino-acid biosynthesis. Proteins placed by automatic annotation (unreviewed entries).

Sub-pathway: L-homoserine from L-aspartate
Step 1 of 3: aspartate kinase (EC 2.7.2.4). Genes: FHX33_000022 (A0A7W4US56)
  L-aspartate + ATP = 4-phospho-L-aspartate + ADP [RHEA:23776]
Step 2 of 3: aspartate-semialdehyde dehydrogenase (EC 1.2.1.11). Genes: asd (FHX33_000023, A0A7W4US63)
  L-aspartate 4-semialdehyde + phosphate + NADP(+) = 4-phospho-L-aspartate + NADPH + H(+) [RHEA:24284]
Step 3 of 3: homoserine dehydrogenase (EC 1.1.1.3). Genes: FHX33_000533 (A0A7W4UT62)
  L-homoserine + NAD(+) = L-aspartate 4-semialdehyde + NADH + H(+) [RHEA:15757]
  L-homoserine + NADP(+) = L-aspartate 4-semialdehyde + NADPH + H(+) [RHEA:15761]

Sub-pathway: L-methionine from L-homocysteine (MetE route)
Step 1 of 1: 5-methyltetrahydropteroyltriglutamate--homocysteine S-methyltransferase (EC 2.1.1.14). Genes: metE (FHX33_001591, A0A7W4UV33)
  5-methyltetrahydropteroyltri-L-glutamate + L-homocysteine = tetrahydropteroyltri-L-glutamate + L-methionine [RHEA:21196]

Sub-pathway: O-acetyl-L-homoserine from L-homoserine
Step 1 of 1: homoserine O-acetyltransferase (EC 2.3.1.31). Genes: metXA (FHX33_000268, A0A7W4UTW1)
  L-homoserine + acetyl-CoA = O-acetyl-L-homoserine + CoA [RHEA:13701]
